N-acetylmuramate degradation in Knoellia subterranea KCTC 19937

Class: Amino-sugar metabolism. Proteins placed by automatic annotation (unreviewed entries).

Member: N-acetylmuramic acid 6-phosphate etherase (EC 4.2.1.126). Genes: murQ (N803_09670, A0A0A0JLR2)
  N-acetyl-D-muramate 6-phosphate + H2O = N-acetyl-D-glucosamine 6-phosphate + (R)-lactate [RHEA:26410]
